Organism: Miscanthus lutarioriparius. Proteins placed by automatic annotation (unreviewed entries).

Member: ferredoxin--NADP(+) reductase (EC 1.18.1.2). Genes: NCGR_LOCUS4560 (A0A811MMT3), NCGR_LOCUS10168 (A0A811MZB7), NCGR_LOCUS14589 (A0A811NFK6), NCGR_LOCUS18530 (A0A811NLC3), NCGR_LOCUS18961 (A0A811NSJ7), NCGR_LOCUS23213 (A0A811NZQ6), NCGR_LOCUS23228 (A0A811P7V1), NCGR_LOCUS62146 (A0A811SBV3), NCGR_LOCUS64690 (A0A811SG13)
  2 reduced [2Fe-2S]-[ferredoxin] + NADP(+) + H(+) = 2 oxidized [2Fe-2S]-[ferredoxin] + NADPH [RHEA:20125]

Pathway: photosynthesis (energy metabolism) in Miscanthus lutarioriparius.
